Pathway: Oxidative phosphorylation - Paracoccus tegillarcae
KEGG pathway paro00190
Organism: Paracoccus tegillarcae (Prokaryotes > Bacteria > Alphaproteobacteria > Paracoccus)
Genes are placed on KEGG's reference pathway by orthology. The organism may not use every step.
Class: Metabolism > Energy metabolism

## Reactions
Succinate + Quinone => Fumarate + Hydroquinone. Quinone + Succinate <=> Hydroquinone + Fumarate (R02164, EC 1.3.5.1). Catalysed by succinate dehydrogenase flavoprotein subunit: CUV01_17680; succinate dehydrogenase iron-sulfur subunit: CUV01_17660; succinate dehydrogenase cytochrome b subunit: sdhC (CUV01_17690); succinate dehydrogenase membrane anchor subunit: sdhD (CUV01_17685).
Ubiquinone + NADH + H+ => Ubiquinol + NAD+. Ubiquinone + NADH + H+ + 4 H+ <=> Ubiquinol + NAD+ + 4 H+ (R11945, EC 7.1.1.2). Catalysed by NADH-quinone oxidoreductase subunit A: CUV01_18125; NADH-quinone oxidoreductase subunit B: CUV01_18120; NADH-quinone oxidoreductase subunit C: CUV01_18115; NADH-quinone oxidoreductase subunit D: CUV01_18105; NADH-quinone oxidoreductase subunit E: CUV01_18095; NADH-quinone oxidoreductase subunit F: CUV01_18080; NADH-quinone oxidoreductase subunit G: CUV01_18050; NADH-quinone oxidoreductase subunit H: CUV01_18040; NADH-quinone oxidoreductase subunit I: CUV01_18030; NADH-quinone oxidoreductase subunit J: CUV01_18020; NADH-quinone oxidoreductase subunit K: CUV01_18015; NADH-quinone oxidoreductase subunit L: CUV01_18010; NADH-quinone oxidoreductase subunit M: CUV01_18005; NADH-quinone oxidoreductase subunit N: CUV01_18000.

## Other genes on the map
CUV01_01495: FAD-dependent oxidoreductase [K03885; EC 1.6.5.9]
petA (CUV01_08880): ubiquinol-cytochrome c reductase iron-sulfur subunit [K00411; EC 7.1.1.8]
CUV01_08885: cytochrome b [K00412]
CUV01_08890: cytochrome C [K00413]
CUV01_03180: protoheme IX farnesyltransferase [K02257; EC 2.5.1.141]
CUV01_03165: cytochrome c oxidase subunit 3 [K02276; EC 7.1.1.9]
CUV01_01500: cytochrome c oxidase subunit I [K02274; EC 7.1.1.9]
coxB (CUV01_03185): cytochrome c oxidase subunit II [K02275; EC 7.1.1.9]
CUV01_03170: cytochrome c oxidase assembly protein [K02258]
CUV01_16870: heme A synthase [K02259; EC 1.17.99.9]
ccoN (CUV01_04120): cytochrome-c oxidase, cbb3-type subunit I [K00404; EC 7.1.1.9]
ccoO (CUV01_04125): cytochrome-c oxidase, cbb3-type subunit II [K00405]
CUV01_04130: CcoQ/FixQ family Cbb3-type cytochrome c oxidase assembly chaperone [K00407]
ccoP (CUV01_04135): cytochrome-c oxidase, cbb3-type subunit III [K00406]
ccoP (CUV01_16805): cytochrome-c oxidase, cbb3-type subunit III [K00406]
CUV01_15220: cytochrome d terminal oxidase subunit 1 [K00425; EC 7.1.1.7]
cydB (CUV01_15225): cytochrome d ubiquinol oxidase subunit II [K00426; EC 7.1.1.7]
CUV01_15230: cytochrome bd-I oxidase subunit CydX [K00424; EC 7.1.1.7]
CUV01_01505: cytochrome C [K08738]
CUV01_14370: cytochrome c family protein [K08738]
CUV01_17295: F0F1 ATP synthase subunit alpha [K02111; EC 7.1.2.2, 7.2.2.1]
atpD (CUV01_17285): F0F1 ATP synthase subunit beta [K02112; EC 7.1.2.2, 7.2.2.1]
CUV01_17290: F0F1 ATP synthase subunit gamma [K02115]
CUV01_17300: F0F1 ATP synthase subunit delta [K02113]
atpC (CUV01_17280): ATP synthase F1 subunit epsilon [K02114]
CUV01_05225: F0F1 ATP synthase subunit A [K02108]
CUV01_05210: ATP F0F1 synthase subunit B [K02109]
CUV01_05215: F0F1 ATP synthase subunit B' [K02109]
CUV01_05220: F0F1 ATP synthase subunit C [K02110]
CUV01_15075: manganese-dependent inorganic pyrophosphatase [K15986; EC 3.6.1.1]
CUV01_14140: RNA degradosome polyphosphate kinase [K00937; EC 2.7.4.1]
ppk2 (CUV01_11350): polyphosphate kinase 2 [K22468; EC 2.7.4.34]
ppk2 (CUV01_17430): polyphosphate kinase 2 [K22468; EC 2.7.4.34]

## Modules complete in this genome
Cytochrome c oxidase, cbb3-type (M00156)
Cytochrome bd ubiquinol oxidase (M00153)
NADH:quinone oxidoreductase, prokaryotes (M00144)
Succinate dehydrogenase, prokaryotes (M00149)
Cytochrome bc1 complex respiratory unit (M00151)
Cytochrome c oxidase, prokaryotes (M00155)
F-type ATPase, prokaryotes and chloroplasts (M00157)
